GMP biosynthesis via salvage pathway in Pararhodobacter aggregans

Class: Purine metabolism. Proteins placed by automatic annotation (unreviewed entries).

Sub-pathway: GMP from guanine
Step 1 of 1: hypoxanthine phosphoribosyltransferase (EC 2.4.2.8); xanthine phosphoribosyltransferase (EC 2.4.2.22). Genes: gpt (DDE23_02985, A0A2T7UX68)
  GMP + diphosphate = guanine + 5-phospho-alpha-D-ribose 1-diphosphate [RHEA:25424]
  IMP + diphosphate = hypoxanthine + 5-phospho-alpha-D-ribose 1-diphosphate [RHEA:17973]
  XMP + diphosphate = xanthine + 5-phospho-alpha-D-ribose 1-diphosphate [RHEA:10800]
